1-deoxy-D-xylulose 5-phosphate biosynthesis in Candidatus Synechococcus spongiarum LMB bulk15M

Class: Metabolic intermediate biosynthesis. Proteins placed by automatic annotation (unreviewed entries).

Sub-pathway: 1-deoxy-D-xylulose 5-phosphate from D-glyceraldehyde 3-phosphate and pyruvate
Step 1 of 1: 1-deoxy-D-xylulose-5-phosphate synthase (EC 2.2.1.7). Genes: dxs (BV61_03855, A0A1T1CZF2)
  D-glyceraldehyde 3-phosphate + pyruvate + H(+) = 1-deoxy-D-xylulose 5-phosphate + CO2 [RHEA:12605]
